A KEGG organism pathway
Organism: Alternaria alternata (Eukaryotes > Fungi > Ascomycetes > Dothideomycetes)
Genes are placed on KEGG's reference pathway by orthology. The organism may not use every step.

Genes:
* CC77DRAFT_1025411: hypothetical protein [K03033]
* CC77DRAFT_1013299: 26S proteasome non-ATPase regulatory subunit 9 [K06693]
* CC77DRAFT_1046187: PCI-domain-containing protein [K03035]
* CC77DRAFT_1023643: PCI-domain-containing protein [K03036]
* CC77DRAFT_1032396: 26S proteasome regulatory subunit RPN7 [K03037]
* CC77DRAFT_1001916: 26S proteasome-like protein regulatory subunit [K03038]
* CC77DRAFT_1091339: hypothetical protein [K03039]
* CC77DRAFT_968321: 26S proteasome-like protein regulatory subunit [K03030]
* CC77DRAFT_1019188: hypothetical protein [K10881]
* CC77DRAFT_1030479: 26S proteasome non-ATPase regulatory subunit 4 [K03029]
* CC77DRAFT_994302: 26S proteasome regulatory complex, non-ATPase subcomplex, Rpn1 subunit [K03028]
* CC77DRAFT_979789: 26S proteasome regulatory subunit rpn2 [K03032]
* CC77DRAFT_936459: hypothetical protein [K06691]
* CC77DRAFT_1099506: 26S proteasome subunit P45 [K03061]
* CC77DRAFT_990514: 26S protease-like protein regulatory subunit 4 [K03062]
* CC77DRAFT_983376: 26S protease regulatory subunit 8 [K03066]
* CC77DRAFT_1026304: 26S protease regulatory subunit S10B [K03064]
* CC77DRAFT_1078324: 26S proteasome subunit P45 [K03065]
* CC77DRAFT_1038212: 26S protease-like protein regulatory subunit 6B [K03063]
* CC77DRAFT_1012841: hypothetical protein [K06699]
* CC77DRAFT_1057059: N-terminal nucleophile aminohydrolase [K02730; EC 3.4.25.1]
* CC77DRAFT_308134: N-terminal nucleophile aminohydrolase [K02726; EC 3.4.25.1]
* CC77DRAFT_1070403: N-terminal nucleophile aminohydrolase [K02728; EC 3.4.25.1]
* CC77DRAFT_1018627: proteasome subunit alpha type-7 [K02731; EC 3.4.25.1]
* CC77DRAFT_1001936: proteasome subunit alpha type-5 [K02729; EC 3.4.25.1]
* CC77DRAFT_1054867: N-terminal nucleophile aminohydrolase [K02725; EC 3.4.25.1]
* CC77DRAFT_1030693: proteasome subunit alpha type-3 [K02727; EC 3.4.25.1]
* CC77DRAFT_1020112: proteasome-domain-containing protein [K02738; EC 3.4.25.1]
* CC77DRAFT_1092118: N-terminal nucleophile aminohydrolase [K02739; EC 3.4.25.1]
* CC77DRAFT_1019869: proteasome subunit beta type-3 [K02735; EC 3.4.25.1]
* CC77DRAFT_585926: N-terminal nucleophile aminohydrolase [K02734; EC 3.4.25.1]
* CC77DRAFT_974405: proteasome-domain-containing protein [K02737; EC 3.4.25.1]
* CC77DRAFT_961373: N-terminal nucleophile aminohydrolase [K02732; EC 3.4.25.1]
* CC77DRAFT_934428: proteasome component PRE4 [K02736; EC 3.4.25.1]

This pathway is Proteasome - Alternaria alternata.
KEGG pathway aalt03050
Class: Genetic Information Processing > Folding, sorting and degradation
